Organism: Zea mays

Inferred computationally, by protein orthology, from the curated rice pathway; names of forms and residue numbers follow that pathway's proteins.

Steps in order:

Reaction 1: Glutamate--cysteine ligase
L-Cys + L-Glu + ATP → gGluCys + Pi + ADP
Compartment: cytosol
Catalysed by: Homologues of glutamate--cysteine ligase (LOC_OS05G03820.1), glutamate-cysteine ligase activity (EC 6.3.2.2)
Where:
  L-Cys = L-cysteine zwitterion
  L-Glu = L-glutamate(1-)
  gGluCys = L-gamma-glutamyl-L-cysteinate(1-)
  Homologues of glutamate--cysteine ligase (LOC_OS05G03820.1) = any of LOC100381846, gsh1
Follows, from another pathway: 5-oxoprolinase (ATP-hydrolysing)
Leads to: step 2

Reaction 2: glutathione synthetase
gGluCys + ATP + Gly → GSH + Pi + ADP
Compartment: cytosol
Catalysed by: LOC100273590, glutathione synthase activity (EC 6.3.2.3)
Where:
  Gly = glycine zwitterion
  GSH = glutathionate(1-)

Genes (3): LOC100273590, LOC100381846, gsh1

Name of the pathway: Glutathione biosynthesis
Plant Reactome R-ZMA-1119483

Parent pathway: Cofactor biosyntheses